L-phenylalanine biosynthesis in Paenirhodobacter huangdaonensis

Class: Amino-acid biosynthesis. Proteins placed by automatic annotation (unreviewed entries).

Sub-pathway: phenylpyruvate from prephenate
Step 1 of 1: prephenate dehydratase (EC 4.2.1.51). Genes: EOW66_05890 (A0A3S3MAC9)
  prephenate + H(+) = 3-phenylpyruvate + CO2 + H2O [RHEA:21648]
